Glycerolipid metabolism - Trichlorobacter ammonificans
KEGG pathway tamm00561
Organism: Trichlorobacter ammonificans (Prokaryotes > Bacteria > Thermodesulfobacteriota > Trichlorobacter)
Projected from a reference pathway through KEGG orthologs, so not all of it need apply to this organism.
Class: Metabolism > Lipid metabolism

Reactions
1-Acyl-sn-glycerol 3-phosphate => Phosphatidate. Phosphatidate + CoA <=> 1-Acyl-sn-glycerol 3-phosphate + Acyl-CoA (R02241, EC 2.3.1.51). Catalysed by 1-acyl-sn-glycerol-3-phosphate acyltransferase: GEAMG1_0325, GEAMG1_2043.
Glycerol => sn-Glycerol 3-phosphate. ATP + Glycerol <=> ADP + sn-Glycerol 3-phosphate (R00847, EC 2.7.1.30). Catalysed by glycerol kinase: glpK (GEAMG1_0702).
Acyl phosphate + sn-Glycerol 3-phosphate => 1-Acyl-sn-glycerol 3-phosphate. Acyl phosphate + sn-Glycerol 3-phosphate <=> 1-Acyl-sn-glycerol 3-phosphate + Orthophosphate (R12241, EC 2.3.1.275). Catalysed by acyl phosphate:glycerol-3-phosphate acyltransferase: plsY (GEAMG1_1547), plsY (GEAMG1_2550).
1,2-Diacyl-sn-glycerol => Phosphatidate. ATP + 1,2-Diacyl-sn-glycerol <=> ADP + Phosphatidate (R02240, EC 2.7.1.107). Catalysed by diacylglycerol kinase (ATP): dgkA (GEAMG1_2489).
Acyl-[acyl-carrier protein] => Acyl phosphate. Acyl-[acyl-carrier protein] + Orthophosphate <=> Acyl phosphate + Acyl-carrier protein (R12240, EC 2.3.1.274). Catalysed by phosphate acyltransferase: plsX (GEAMG1_1182).
